A KEGG organism pathway
Organism: Aquihabitans daechungensis (Prokaryotes > Bacteria > Actinomycetota > Aquihabitans)
Genes are placed on KEGG's reference pathway by orthology. The organism may not use every step.
Only part of this genome's gene assignments is listed here.

Genes:
* ACE2AJ_11790: acetyl-CoA acetyltransferase [K00626; EC 2.3.1.9]
* ACE2AJ_17175: acetyl-CoA C-acetyltransferase [K00626; EC 2.3.1.9]
* glsA (ACE2AJ_10040): glutaminase [K01425; EC 3.5.1.2]
* ACE2AJ_01255: glutamine synthetase family protein [K01915; EC 6.3.1.2]
* glnII (ACE2AJ_13090): glutamine synthetase GlnII [K01915; EC 6.3.1.2]
* ACE2AJ_15680: SAF domain-containing protein [K02279]
* dnaA (ACE2AJ_11340): chromosomal replication initiator protein [K02313]
* ACE2AJ_19290: Flp family type IVb pilin [K02651]
* ACE2AJ_05255: M15 family metallopeptidase [K07260; EC 3.4.17.14]

Name of this pathway: Two-component system - Aquihabitans daechungensis
KEGG pathway adae02020
Class: Environmental Information Processing > Signal transduction
